Complex: Predicted complex ECM29-NAS6-RPN1-RPN10 and others
Organism: Saccharomyces cerevisiae S288C
Complex Portal accession: CPX-27766

Components:
- RPN13 (26S proteasome regulatory subunit RPN13, UniProt O13563)
- RPN12 (26S proteasome regulatory subunit RPN12, UniProt P32496)
- RPN2 (26S proteasome regulatory subunit RPN2, UniProt P32565)
- RPT5 (26S proteasome regulatory subunit 6A, UniProt P33297)
- RPT3 (26S proteasome regulatory subunit 6B homolog, UniProt P33298)
- RPT1 (26S proteasome regulatory subunit 7 homolog, UniProt P33299)
- ECM29 (Proteasome component ECM29, UniProt P38737)
- RPN1 (26S proteasome regulatory subunit RPN1, UniProt P38764)
- RPN10 (26S proteasome regulatory subunit RPN10, UniProt P38886)
- RPN3 (26S proteasome regulatory subunit RPN3, UniProt P40016)
- RPT2 (26S proteasome regulatory subunit 4 homolog, UniProt P40327)
- RPN11 (Ubiquitin C-terminal hydrolase RPN11, UniProt P43588)
- UBP6 (Ubiquitin carboxyl-terminal hydrolase 6, UniProt P43593)
- NAS6 (Probable 26S proteasome regulatory subunit p28, UniProt P50086)
- RPT4 (26S proteasome subunit RPT4, UniProt P53549)
- RPT6 (26S proteasome regulatory subunit 8 homolog, UniProt Q01939)
- RPN9 (26S proteasome regulatory subunit RPN9, UniProt Q04062)
- RPN7 (26S proteasome regulatory subunit RPN7, UniProt Q06103)
- RPN8 (26S proteasome regulatory subunit RPN8, UniProt Q08723)
- RPN5 (26S proteasome regulatory subunit RPN5, UniProt Q12250)
- RPN6 (26S proteasome regulatory subunit RPN6, UniProt Q12377)

Evidence: machine learning method evidence used in automatic assertion (ECO:0008004)